One subsystem of EMBL GEMs Thermodesulfobacterium commune DSM 2178, a genome-scale metabolic model of Thermodesulfobacterium commune DSM 2178: 4 reactions and 4 genes.
The model file names no subsystems; reactions are grouped by the subsystem or pathway that their identifiers have in BiGG, VMH, KEGG or MetaCyc, so a group may be only a fragment of its pathway.

1. Malic enzyme (NAD), EC 1.1.1.39
   L-Malate + NAD+ => CO2 + NADH + Pyruvate  (cytosol)
   Genes: WP_051754623.1

2. Malic enzyme (NADP), EC 1.1.1.40
   L-Malate + NADP+ => CO2 + NADPH + Pyruvate  (cytosol)
   Genes: WP_051754623.1

3. Inorganic diphosphatase, EC 3.6.1.1
   H2O + Diphosphate => H+ + 2 Phosphate  (cytosol)
   Genes: WP_038062689.1 or WP_038063393.1 or WP_038063440.1

4. Inorganic triphosphatase, EC 3.6.1.25
   H2O + Inorganic triphosphate => H+ + Phosphate + Diphosphate  (cytosol)
   Genes: WP_038062689.1

Subsystem: Anaplerotic Reactions